1,6-anhydro-N-acetylmuramate degradation in Rhodobacter ferrooxidans

Class: Amino-sugar metabolism. Proteins placed by automatic annotation (unreviewed entries).

Member: anhydro-N-acetylmuramic acid kinase (EC 2.7.1.170). Genes: anmK (Rsw2DRAFT_2376, C8S2U8)
  1,6-anhydro-N-acetyl-beta-muramate + ATP + H2O = N-acetyl-D-muramate 6-phosphate + ADP + H(+) [RHEA:24952]
